One subsystem of EMBL GEMs Hydrogenophaga palleronii NBRC 102513, a genome-scale metabolic model of Hydrogenophaga palleronii NBRC 102513: 3 reactions and 3 genes.
The model file names no subsystems; reactions are grouped by the subsystem or pathway that their identifiers have in BiGG, VMH, KEGG or MetaCyc, so a group may be only a fragment of its pathway.

reaction | equation | compartment | EC | gene rule | PMID
Dehydrogluconokinase | ATP + 2 H+ + 2-Dehydro-D-gluconate -> ADP + 6-Phospho-2-dehydro-D-gluconate | cytosol | 2.7.1.13 | - | -
Phosphogluconate 2 dehydrogenase | NADPH + 6-Phospho-2-dehydro-D-gluconate <-> 6-Phospho-D-gluconate + 2 H+ + NADP+ | cytosol | 1.1.1.43 | WP_066271572.1 | -
GADktpp | FAD [cytosol] + D-Gluconate [periplasm] <-> FADH2 [cytosol] + 2-Dehydro-D-gluconate [periplasm] | several | 1.1.99.3 | WP_066265667.1 and WP_084360361.1 | -

Genes: WP_066265667.1, WP_084360361.1, WP_066271572.1

Subsystem: Glycolysis